Organism: Trochodendron aralioides
Source: MapMan bin assignment (PLAZA 5.0)

Genes assigned to this bin (3):
- TAR365G0444
- TAR365G1220
- TAR626G1686

MapMan bin: RNA biosynthesis > DNA-dependent RNA polymerase (Pol) complexes > Pol I-V shared regulatory components > subunit 8
Identifier: 15.1.6.6
Parent bin: RNA biosynthesis > DNA-dependent RNA polymerase (Pol) complexes > Pol I-V shared regulatory components
